Organism: Brassica rapa
Source: PlantRegMap
Method: promoter motif matches that lie in conserved elements or pass the FunTFBS conservation filter

Targets with a functional binding site (FunTFBS) (66):
LOC103866853, LOC103868925, LOC103873874, LOC103860636, LOC103858659, LOC103866495, LOC103836847, LOC103873037, LOC103848277, TRNAV-AAC, LOC103847575, LOC103840714, LOC103843924, LOC103845568, LOC103874967, LOC103858240, LOC103874985, LOC103841047, LOC103855828, LOC103874661, LOC103838591, LOC103845344, LOC103839107, LOC103838628, LOC103832307,
LOC103874198, LOC103842386, LOC103869667, LOC103856901, LOC103867982, LOC103870525, LOC103832686, LOC103847119, LOC103837530, LOC103866854, LOC103827929, LOC103839923, LOC103853088, LOC103875164, LOC103873391, LOC103847597, LOC103866450, LOC103841477, LOC103830122, LOC103858625, LOC103863000, LOC103835361, LOC103845517, LOC103867338, LOC103858680,
LOC103853226, LOC103868926, LOC103840679, LOC103841986, LOC103865059, LOC103828063, LOC103853792, LOC103870528, LOC103864313, LOC103845779, LOC103849473, LOC103846843, LOC103846891, LOC103830866, LOC103839644, LOC103852962

Targets with a motif in a conserved element (416):
LOC103827885, LOC103828046, LOC103828178, LOC103828181, LOC103828666, LOC103828766, LOC103828779, LOC103828818, LOC103828964, LOC103829038, LOC103829224, LOC103829391, LOC103829516, LOC103829603, LOC103829792, LOC103830330, LOC103830444, LOC103830504, LOC103830509, LOC103830530, LOC103830573, LOC103830614, LOC103830643, LOC103830784, LOC103830856,
LOC103830922, LOC103830958, LOC103831018, LOC103831173, LOC103831210, LOC103831258, LOC103831330, LOC103831331, LOC103831501, LOC103831658, LOC103831720, LOC103831860, LOC103831863, LOC103832341, LOC103832353, LOC103832514, LOC103832590, LOC103832603, LOC103832879, LOC103833492, LOC103833777, LOC103833891, LOC103834396, LOC103834589, LOC103834635,
LOC103834959, LOC103835103, LOC103835104, LOC103835263, LOC103835526, LOC103835605, LOC103835619, LOC103835781, LOC103835821, LOC103836194, LOC103836253, LOC103836414, LOC103836512, LOC103836514, LOC103836598, LOC103836599, LOC103836607, LOC103836608, LOC103836609, LOC103836630, LOC103836769, LOC103836996, LOC103837155, LOC103837316, LOC103837453,
LOC103837509, LOC103837601, LOC103837602, LOC103837603, LOC103837994, LOC103838009, LOC103838078, LOC103838149, LOC103838268, LOC103838450, LOC103838515, LOC103838563, LOC103838763, LOC103839075, LOC103839096, LOC103839159, LOC103839194, LOC103839325, LOC103839366, LOC103839367, LOC103839621, LOC103839914, LOC103840087, LOC103840092, LOC103840174,
LOC103840836, LOC103841029, LOC103841162, LOC103841266, LOC103841328, LOC103841503, LOC103841687, LOC103841732, LOC103841735, LOC103842020, LOC103842082, LOC103842177, LOC103842178, LOC103842300, LOC103842338, LOC103842393, LOC103842414, LOC103842443, LOC103842583, LOC103842689, LOC103842715, LOC103842716, LOC103842912, LOC103842915, LOC103842929,
LOC103842971, LOC103843433, LOC103843444, LOC103843553, LOC103843649, LOC103843667, LOC103843691, LOC103843692, LOC103843753, LOC103843854, LOC103844015, LOC103844033, LOC103844048, LOC103844055, LOC103844072, LOC103844158, LOC103844351, LOC103844778, LOC103845100, LOC103845144, LOC103845414, LOC103845619, LOC103845722, LOC103845758, LOC103845780,
LOC103845836, LOC103846109, LOC103846149, LOC103846229, LOC103846342, LOC103846464, LOC103846468, LOC103846516, LOC103846517, LOC103846579, LOC103846798, LOC103846844, LOC103846943, LOC103846975, LOC103847009, LOC103847129, LOC103847180, LOC103847182, LOC103847222, LOC103847384, LOC103847413, LOC103847414, LOC103847788, LOC103848381, LOC103848802,
LOC103848944, LOC103848972, LOC103849138, LOC103849719, LOC103850040, LOC103850320, LOC103850343, LOC103850447, LOC103850539, LOC103850601, LOC103850602, LOC103850708, LOC103850710, LOC103850792, LOC103850862, LOC103851032, LOC103851061, LOC103851094, LOC103851121, LOC103851137, LOC103851214, LOC103851270, LOC103851427, LOC103851489, LOC103851798,
LOC103852021, LOC103852324, LOC103852457, LOC103852564, LOC103852631, LOC103852658, LOC103852888, LOC103853094, LOC103853413, LOC103853504, LOC103853527, LOC103853752, LOC103853807, LOC103853857, LOC103853859, LOC103853876, LOC103854005, LOC103854106, LOC103854186, LOC103854242, LOC103854252, LOC103854430, LOC103854849, LOC103855058, LOC103855065,
LOC103855085, LOC103855122, LOC103855286, LOC103855410, LOC103855636, LOC103855775, LOC103855811, LOC103855860, LOC103855891, LOC103855911, LOC103856064, LOC103856134, LOC103856258, LOC103856473, LOC103856493, LOC103856609, LOC103856800, LOC103857172, LOC103857266, LOC103857341, LOC103857364, LOC103857945, LOC103858012, LOC103858225, LOC103858376,
LOC103858523, LOC103858745, LOC103858881, LOC103858884, LOC103859087, LOC103859093, LOC103859302, LOC103859452, LOC103859540, LOC103859554, LOC103859594, LOC103859609, LOC103859659, LOC103859797, LOC103859818, LOC103859987, LOC103860041, LOC103860155, LOC103860282, LOC103860430, LOC103860871, LOC103860892, LOC103860918, LOC103860919, LOC103860986,
LOC103861218, LOC103861282, LOC103861446, LOC103861465, LOC103861481, LOC103861486, LOC103861490, LOC103861598, LOC103861617, LOC103861699, LOC103861816, LOC103861834, LOC103861871, LOC103862089, LOC103862101, LOC103862163, LOC103862368, LOC103862372, LOC103862481, LOC103862489, LOC103862768, LOC103862769, LOC103862788, LOC103862789, LOC103862826,
LOC103862975, LOC103863023, LOC103863555, LOC103863606, LOC103864242, LOC103864315, LOC103864316, LOC103864351, LOC103864398, LOC103864677, LOC103864699, LOC103864750, LOC103864864, LOC103865262, LOC103865265, LOC103865291, LOC103865581, LOC103865607, LOC103865847, LOC103866019, LOC103866115, LOC103866347, LOC103866436, LOC103866497, LOC103866507,
LOC103866562, LOC103866580, LOC103866694, LOC103866916, LOC103866950, LOC103867047, LOC103867170, LOC103867218, LOC103867259, LOC103867345, LOC103867417, LOC103867450, LOC103867538, LOC103867645, LOC103867752, LOC103867814, LOC103867818, LOC103867839, LOC103867855, LOC103867900, LOC103867904, LOC103867960, LOC103868190, LOC103868192, LOC103868359,
LOC103868378, LOC103868449, LOC103868709, LOC103868918, LOC103868928, LOC103869333, LOC103869485, LOC103869489, LOC103869579, LOC103869999, LOC103870154, LOC103870185, LOC103870261, LOC103870297, LOC103870595, LOC103870602, LOC103870780, LOC103870835, LOC103870927, LOC103870929, LOC103871031, LOC103871033, LOC103871259, LOC103871328, LOC103871371,
LOC103871373, LOC103871531, LOC103871748, LOC103871755, LOC103872089, LOC103872090, LOC103872134, LOC103872167, LOC103872275, LOC103872390, LOC103872404, LOC103872474, LOC103873281, LOC103873282, LOC103873442, LOC103873826, LOC103873833, LOC103873841, LOC103873870, LOC103874040, LOC103874158, LOC103874269, LOC103874316, LOC103874338, LOC103874413,
LOC103874425, LOC103874966, LOC103875031, LOC103875226, LOC103875229, LOC103875248, LOC103875335, TRNAA-UGC, TRNAC-GCA, TRNAK-UUU, TRNAL-CAG, TRNAN-GUU, TRNAS-AGA, TRNAS-UGA, TRNAV-UAC, TRNAW-CCA

Regulon: LOC103849721 targets
Product: transcription factor JUNGBRUNNEN 1
